Glycolate biosynthesis in Salmonella enterica subsp. enterica serovar Poona

Class: Organic acid metabolism. Proteins placed by automatic annotation (unreviewed entries).

Sub-pathway: glycolate from 2-phosphoglycolate
Step 1 of 1: phosphoglycolate phosphatase (EC 3.1.3.18). Genes: C9F07_06810 (A0A4Z0PAP0)
  2-phosphoglycolate + H2O = glycolate + phosphate [RHEA:14369]
